Organism: Solanum lycopersicum
Source: MapMan bin assignment (MapMan store resource 539)

Genes assigned to this bin (1):
- F3'H (flavonoid 3'-monooxygenase)

MapMan bin: Secondary metabolism > phenolics > flavonoid biosynthesis > dihydroflavonols > flavonoid 3'-hydroxylase
Identifier: 9.2.2.5.1
Parent bin: Secondary metabolism > phenolics > flavonoid biosynthesis > dihydroflavonols
